A KEGG organism pathway
Organism: Aotus nancymaae (Ma's night monkey) (Eukaryotes > Animals > Mammals > Primates)
The steps and any description are KEGG's general ones. This genome's genes are matched to them by orthology.

[Interactions and regulation (reference wiring, genes placed by orthology)]
- EGF activates EGFR/135271862 [EGFR].
- EGFR/135271862 [EGFR] activates PLCG1/PLCG2 and SHC1 group (SHC1, SHC2, SHC3, SHC4) by phosphorylation.
- EGFR/135271862 [EGFR] activates PIK3CB group (PIK3CB, PIK3CA, PIK3CD, PIK3R3, PIK3R2, PIK3R1).
- PLCG1/PLCG2 activates D-myo-Inositol 1,4,5-trisphosphate and Diacylglycerol.
- Diacylglycerol activates PRKCA/PRKCB/PRKCG.
- PRKCA/PRKCB/PRKCG indirectly activates HRAS group (HRAS, KRAS, NRAS, 105730743 [NRAS]).
- HRAS group activates BRAF/RAF1/ARAF and PIK3CB group.
- PIK3CB group activates Phosphatidylinositol-3,4,5-trisphosphate.
- Phosphatidylinositol-3,4,5-trisphosphate activates AKT3/AKT2/AKT1.
- AKT3/AKT2/AKT1 activates MTOR by phosphorylation.
- BRAF/RAF1/ARAF activates MAP2K1/MAP2K2 by phosphorylation.
- MAP2K1/MAP2K2 activates MAPK3/MAPK1 by phosphorylation.
- SHC1 group activates GRB2.
- GRB2 activates SOS1/SOS2.
- SOS1/SOS2 activates HRAS group.
- TGFA activates EGFR/135271862 [EGFR].
- PDGFA/PDGFB activates PDGFRA/PDGFRB.
- PDGFRA/PDGFRB activates PLCG1/PLCG2 and SHC1 group by phosphorylation.
- PDGFRA/PDGFRB activates PIK3CB group.
- IGF1 activates IGF1R.
- IGF1R activates PLCG1/PLCG2 and SHC1 group by phosphorylation.
- IGF1R activates PIK3CB group.
- Calcium cation activates CALML3 group (CALML3, CALML5, CALM3, CALML4, CALM1, CALML6, CALM2) and PRKCA/PRKCB/PRKCG.
- CALML3 group activates CAMK1D group (CAMK1D, CAMK1G, CAMK1, CAMK2B, CAMK2A, CAMK2G, CAMK2D, CAMK4, 105726635 [CAMK2]).
- CAMK1D group indirectly activates HRAS group.
- CDKN2A has lost its interaction with MDM2.
- MDM2 inhibits TP53.
- TP53 induces expression of CDKN1A.
- CDKN1A inhibits the complex of CCND1 + CDK4/CDK6/105713363 [CDK4].
- The complex of CCND1 + CDK4/CDK6/105713363 [CDK4] phosphorylates RB1.
- RB1 dissociates from E2F1/E2F2/E2F3.
- PTEN has lost its interaction with Phosphatidylinositol-3,4,5-trisphosphate.
- D-myo-Inositol 1,4,5-trisphosphate activates PLCG1/PLCG2.
- CDKN2A has lost its interaction with the complex of CCND1 + CDK4/CDK6/105713363 [CDK4].
- TP53 has lost its interaction with CDKN1A, GADD45B/GADD45A/GADD45G, BAX, BAK1, DDB2 and POLK.
- The complex of CCND1 + CDK4/CDK6/105713363 [CDK4] phosphorylates RB1.

[Genes]
- PIK3CB (105716473): phosphatidylinositol 4,5-bisphosphate 3-kinase catalytic subunit beta isoform isoform X1 [K00922; EC 2.7.1.153]
- PIK3CA (105730820): phosphatidylinositol 4,5-bisphosphate 3-kinase catalytic subunit alpha isoform isoform X1 [K00922; EC 2.7.1.153]
- PIK3CD (105731758): phosphatidylinositol 4,5-bisphosphate 3-kinase catalytic subunit delta isoform isoform X1 [K00922; EC 2.7.1.153]
- PTEN (105727582): phosphatidylinositol-3,4,5-trisphosphate 3-phosphatase and dual-specificity protein phosphatase PTEN [K01110; EC 3.1.3.16, 3.1.3.48, 3.1.3.67]
- PLCG1 (105719128): 1-phosphatidylinositol 4,5-bisphosphate phosphodiesterase gamma-1 [K01116; EC 3.1.4.11]
- 105713363: cyclin-dependent kinase 4 [K02089; EC 2.7.11.22]
- CDK4 (105729110): cyclin-dependent kinase 4 [K02089; EC 2.7.11.22]
- CDK6 (105716216): cyclin-dependent kinase 6 [K02091; EC 2.7.11.22]
- BAX (105724093): (RefSeq) apoptosis regulator BAX isoform X1 [K02159]
- CALML3 (105710857): calmodulin-like protein 3 [K02183]
- CALML5 (105710863): calmodulin-like protein 5 [K02183]
- CALM3 (105713083): calmodulin-3 [K02183]
- CALML4 (105716601): LOW QUALITY PROTEIN: calmodulin-like protein 4 [K02183]
- CALM1 (105717755): calmodulin-1 [K02183]
- CALML6 (105727773): calmodulin-like protein 6 isoform X1 [K02183]
- CALM2 (105731825): calmodulin-2 [K02183]
- PIK3R3 (105705018): phosphatidylinositol 3-kinase regulatory subunit gamma isoform X1 [K02649]
- PIK3R2 (105711016): phosphatidylinositol 3-kinase regulatory subunit beta isoform X1 [K02649]
- PIK3R1 (105723946): phosphatidylinositol 3-kinase regulatory subunit alpha isoform X1 [K02649]
- PRKCA (105718208): protein kinase C alpha type isoform X3 [K02677; EC 2.7.11.13]
- HRAS (105719851): (RefSeq) GTPase HRas [K02833]
- SOS1 (105716110): son of sevenless [K03099]
- SOS2 (105719931): son of sevenless [K03099]
- POLK (105723898): DNA polymerase kappa [K03511; EC 2.7.7.7]
- EGF (105706249): epidermal growth factor [K04357]
- PDGFA (135275177): platelet-derived growth factor subunit A [K04359]
- EGFR (105721853): epidermal growth factor receptor [K04361; EC 2.7.10.1]
- 135271862: epidermal growth factor receptor [K04361; EC 2.7.10.1]
- PDGFRA (105709286): platelet-derived growth factor receptor alpha [K04363; EC 2.7.10.1]
- GRB2 (105718128): (RefSeq) growth factor receptor-bound protein 2 [K04364]
- BRAF (105713739): B-Raf proto-oncogene serine/threonine-protein kinase [K04365; EC 2.7.11.1]
- RAF1 (105730825): RAF proto-oncogene serine/threonine-protein kinase [K04366; EC 2.7.11.1]
- MAP2K1 (105718717): mitogen-activated protein kinase kinase 1 [K04368; EC 2.7.12.2]
- MAP2K2 (105706136): mitogen-activated protein kinase kinase 2 [K04369; EC 2.7.12.2]
- MAPK3 (105725499): mitogen-activated protein kinase 1/3 [K04371; EC 2.7.11.24]
- MAPK1 (105726903): mitogen-activated protein kinase 1/3 [K04371; EC 2.7.11.24]
- GADD45B (105706180): growth arrest and DNA-damage-inducible protein [K04402]
- GADD45A (105710375): growth arrest and DNA-damage-inducible protein [K04402]
- GADD45G (105724485): growth arrest and DNA-damage-inducible protein [K04402]
- TP53 (105720742): tumor protein p53 [K04451]
- AKT3 (105711102): RAC serine/threonine-protein kinase [K04456; EC 2.7.11.1]
- AKT2 (105723415): RAC serine/threonine-protein kinase [K04456; EC 2.7.11.1]
- AKT1 (105730139): RAC serine/threonine-protein kinase [K04456; EC 2.7.11.1]
- CCND1 (105717648): G1/S-specific cyclin-D1 [K04503]
- CAMK2B (105708081): calcium/calmodulin-dependent protein kinase type II subunit beta isoform X1 [K04515; EC 2.7.11.17]
- CAMK2A (105716406): calcium/calmodulin-dependent protein kinase type II subunit alpha isoform X2 [K04515; EC 2.7.11.17]
- CAMK2G (105722581): calcium/calmodulin-dependent protein kinase type II subunit gamma isoform X1 [K04515; EC 2.7.11.17]
- 105726635: calcium/calmodulin-dependent protein kinase (CaM kinase) II [K04515; EC 2.7.11.17]
- CAMK2D (105731929): calcium/calmodulin-dependent protein kinase type II subunit delta isoform X1 [K04515; EC 2.7.11.17]
- IGF1R (105707635): insulin-like growth factor 1 receptor [K05087; EC 2.7.10.1]
- PDGFRB (105716781): platelet-derived growth factor receptor beta [K05089; EC 2.7.10.1]
- IGF1 (105728706): insulin-like growth factor I isoform X1 [K05459]
- PLCG2 (105726497): 1-phosphatidylinositol 4,5-bisphosphate phosphodiesterase gamma-2 [K05859; EC 3.1.4.11]
- CAMK4 (105731963): calcium/calmodulin-dependent protein kinase IV [K05869; EC 2.7.11.17]
- SHC1 (105733700): SHC-transforming protein 1 [K06279]
- RB1 (105725921): retinoblastoma-associated protein [K06618]
- E2F3 (105733899): transcription factor E2F3 [K06620]
- CDKN2A (105715592): cyclin-dependent kinase inhibitor 2A [K06621]
- CDKN1A (105723503): cyclin-dependent kinase inhibitor 1A [K06625]
- MDM2 (105711962): (RefSeq) E3 ubiquitin-protein ligase Mdm2 isoform X1 [K06643; EC 2.3.2.27]
- MTOR (105731780): (RefSeq) serine/threonine-protein kinase mTOR [K07203; EC 2.7.11.1]
- KRAS (105720562): (RefSeq) GTPase KRas isoform X1 [K07827]
- NRAS (105727008): (RefSeq) GTPase NRas isoform X1 [K07828]
- 105730743: GTPase HRas-like [K07828]
- TGFA (105733332): transforming growth factor, alpha [K08774]
- CAMK1D (105710908): calcium/calmodulin-dependent protein kinase I [K08794; EC 2.7.11.17]
- CAMK1G (105722068): calcium/calmodulin-dependent protein kinase I [K08794; EC 2.7.11.17]
- CAMK1 (105730380): calcium/calmodulin-dependent protein kinase I [K08794; EC 2.7.11.17]
- ARAF (105734540): A-Raf proto-oncogene serine/threonine-protein kinase [K08845; EC 2.7.11.1]
- E2F2 (105708552): transcription factor E2F2 [K09389]
- DDB2 (105717347): DNA damage-binding protein 2 [K10140]
- BAK1 (105723556): (RefSeq) bcl-2 homologous antagonist\/killer [K14021]
- PDGFB (105721804): platelet-derived growth factor subunit B [K17386]
- SHC2 (105706187): SHC-transforming protein 2 [K17447]
- SHC3 (105724608): SHC-transforming protein 3 [K17448]
- SHC4 (105710105): SHC-transforming protein 4 [K17449]
- E2F1 (105719040): transcription factor E2F1 [K17454]
- PRKCB (105725611): protein kinase C beta type isoform X1 [K19662; EC 2.7.11.13]
- PRKCG (105732524): protein kinase C gamma type isoform X1 [K19663; EC 2.7.11.13]

This pathway is Glioma - Aotus nancymaae (Ma's night monkey).
KEGG pathway anan05214
Class: Human Diseases > Cancer: specific types
